A KEGG organism pathway
Organism: Thiorhodovibrio frisius (Prokaryotes > Bacteria > other Gammaproteobacteria > Thiorhodovibrio)
Projected from a reference pathway through KEGG orthologs, so not all of it need apply to this organism.
Only part of this genome's gene assignments is listed here.

## Reactions
* 4-Hydroxy-2-oxopentanoate => Acetaldehyde + Pyruvate. Acetaldehyde + Pyruvate <=> 4-Hydroxy-2-oxopentanoate (R00750, EC 4.1.3.39). Catalysed by 4-hydroxy 2-oxovalerate aldolase: Thiofri_04130.
* Glutaconyl-1-CoA => Crotonoyl-CoA. Glutaconyl-1-CoA <=> Crotonoyl-CoA + CO2 (R03028, EC 1.3.8.6, 7.2.4.5). Catalysed by carboxybiotin decarboxylase: gcdB (Thiofri_00821).

The pathway described above: Benzoate degradation - Thiorhodovibrio frisius
KEGG pathway tfri00362
Class: Metabolism > Xenobiotics biodegradation and metabolism
